TRNA-queuosine biosynthesis in Lysobacter enzymogenes

Class: tRNA modification. Proteins placed by automatic annotation (unreviewed entries).

Member: preQ1 synthase (EC 1.7.1.13). Genes: queF (GLE_5396, A0A0S2DQJ4)
  7-aminomethyl-7-carbaguanine + 2 NADP(+) = 7-cyano-7-carbaguanine + 2 NADPH + 3 H(+) [RHEA:13409]
Member: tRNA-guanosine(34) preQ1 transglycosylase (EC 2.4.2.29). Genes: tgt (GLE_3515, A0A0S2DJP2)
  7-aminomethyl-7-carbaguanine + guanosine(34) in tRNA = 7-aminomethyl-7-carbaguanosine(34) in tRNA + guanine [RHEA:24104]
Member: S-adenosylmethionine:tRNA ribosyltransferase-isomerase (EC 2.4.99.17). Genes: queA (GLE_3516, A0A0S2DJZ4)
  7-aminomethyl-7-carbaguanosine(34) in tRNA + S-adenosyl-L-methionine = epoxyqueuosine(34) in tRNA + adenine + L-methionine + 2 H(+) [RHEA:32155]
Member: epoxyqueuosine reductase (EC 1.17.99.6). Genes: queH (GLE_0580, A0A0S2DBP7), queG (GLE_3171, A0A0S2DIS0)
  epoxyqueuosine(34) in tRNA + AH2 = queuosine(34) in tRNA + A + H2O [RHEA:32159]
